One subsystem of AGORA2 Pantoea agglomerans 4, a genome-scale metabolic model of Pantoea agglomerans 4, version 2.01: 19 reactions and 16 genes.
Reactions are grouped by the subsystem they have in other AGORA2 strains.

1. Amylomaltase (maltotriose), EC 2.4.1.25
   Maltose + maltotriose -> D-glucose + Maltotetraose  (cytoplasm)
   Genes: Pantoea_agglomerans_4__.RAST.CDS.4121 or Pantoea_agglomerans_4__.RAST.CDS.3557

2. beta-glucosidase (methyl-alpha-D-glucoside), EC 3.2.1.21
   H2O + alpha-Methyl-D-glucoside <-> D-glucose + methanol  (cytoplasm)
   Genes: Pantoea_agglomerans_4__.RAST.CDS.3103

3. beta-glucosidase, EC 3.2.1.21
   H2O + beta-Methylglucoside <-> D-glucose + methanol  (cytoplasm)
   Genes: Pantoea_agglomerans_4__.RAST.CDS.3103

4. Amylomaltase (maltotetraose), EC 2.4.1.25
   Maltose + Maltotetraose -> D-glucose + maltopentaose  (cytoplasm)
   Genes: Pantoea_agglomerans_4__.RAST.CDS.4121 or Pantoea_agglomerans_4__.RAST.CDS.3557

5. Amylomaltase (maltopentaose), EC 2.4.1.25
   Maltose + maltopentaose -> D-glucose + Maltohexaose  (cytoplasm)
   Genes: Pantoea_agglomerans_4__.RAST.CDS.3557 or Pantoea_agglomerans_4__.RAST.CDS.4121

6. Amylomaltase (maltohexaose), EC 2.4.1.25
   Maltose + Maltohexaose -> D-glucose + maltoheptaose  (cytoplasm)
   Genes: Pantoea_agglomerans_4__.RAST.CDS.3557 or Pantoea_agglomerans_4__.RAST.CDS.4121

7. Maltodextrin phosphorylase (maltoheptaose), EC 2.4.1.1
   maltoheptaose + phosphate <-> D-Glucose 1-phosphate + Maltohexaose  (cytoplasm)
   Genes: Pantoea_agglomerans_4__.RAST.CDS.3558 or Pantoea_agglomerans_4__.RAST.CDS.4120

8. Maltodextrin phosphorylase (maltopentaose), EC 2.4.1.1
   maltopentaose + phosphate <-> D-Glucose 1-phosphate + Maltotetraose  (cytoplasm)
   Genes: Pantoea_agglomerans_4__.RAST.CDS.3558 or Pantoea_agglomerans_4__.RAST.CDS.4120

9. Maltodextrin phosphorylase (maltohexaose), EC 2.4.1.1
   Maltohexaose + phosphate <-> D-Glucose 1-phosphate + maltopentaose  (cytoplasm)
   Genes: Pantoea_agglomerans_4__.RAST.CDS.3558 or Pantoea_agglomerans_4__.RAST.CDS.4120

10. 1,4-beta-D-Glucan glucohydrolase, EC 3.2.1.21
   cellobiose + H2O -> 2 D-glucose  (cytoplasm)
   Genes: Pantoea_agglomerans_4__.RAST.CDS.3103

11. beta-fructofuranosidase, EC 3.2.1.26
   H2O + Sucrose 6-phosphate -> D-Fructose + D-Glucose 6-phosphate  (cytoplasm)

12. alpha,alpha-trehalose-phosphate synthase (UDP-forming), EC 2.4.1.15
   D-Glucose 6-phosphate + UDPglucose -> H+ + alpha,alpha-Trehalose 6-phosphate + UDP  (cytoplasm)
   Genes: Pantoea_agglomerans_4__.RAST.CDS.4582 or Pantoea_agglomerans_4__.RAST.CDS.2336 or Pantoea_agglomerans_4__.RAST.CDS.3933

13. trehalose-phosphatase, EC 3.1.3.12
   H2O + alpha,alpha-Trehalose 6-phosphate -> phosphate + Trehalose  (cytoplasm)
   Genes: Pantoea_agglomerans_4__.RAST.CDS.2337 or Pantoea_agglomerans_4__.RAST.CDS.4577

14. Alpha, Alpha-Trehalase, EC 3.2.1.28
   H2O + Trehalose -> 2 D-glucose  (cytoplasm)
   Genes: Pantoea_agglomerans_4__.RAST.CDS.1613 or Pantoea_agglomerans_4__.RAST.CDS.3191

15. glycogen synthase (ADPGlc), EC 2.4.1.21
   ADP alpha-D-glucoside(2-) -> ADP + Glycogen + H+  (cytoplasm)
   Genes: Pantoea_agglomerans_4__.RAST.CDS.3574

16. glycogen phosphorylase
   Glycogen + phosphate -> D-Glucose 1-phosphate  (cytoplasm)
   Genes: Pantoea_agglomerans_4__.RAST.CDS.4120 or Pantoea_agglomerans_4__.RAST.CDS.3558 or Pantoea_agglomerans_4__.RAST.CDS.3573

17. Alpha-Glucosidase, EC 3.2.1.20
   H2O + Maltose -> 2 D-glucose  (cytoplasm)
   Genes: Pantoea_agglomerans_4__.RAST.CDS.3229

18. maltose-6-phosphate hydrolase, EC 3.2.1.122
   H2O + Maltose 6-phosphate -> D-Glucose 6-phosphate + D-glucose  (cytoplasm)

19. UDPglucose Pyrophosphohydrolase, EC 3.6.1.45, 3.6.1.8, 3.6.1.9
   H2O + UDPglucose -> D-Glucose 1-phosphate + 2 H+ + UMP  (cytoplasm)
   Genes: Pantoea_agglomerans_4__.RAST.CDS.1065

Genes: Pantoea_agglomerans_4__.RAST.CDS.4121, Pantoea_agglomerans_4__.RAST.CDS.3557, Pantoea_agglomerans_4__.RAST.CDS.3103, Pantoea_agglomerans_4__.RAST.CDS.4120, Pantoea_agglomerans_4__.RAST.CDS.3558, Pantoea_agglomerans_4__.RAST.CDS.3573, Pantoea_agglomerans_4__.RAST.CDS.3574, Pantoea_agglomerans_4__.RAST.CDS.3229, Pantoea_agglomerans_4__.RAST.CDS.2337, Pantoea_agglomerans_4__.RAST.CDS.4577, Pantoea_agglomerans_4__.RAST.CDS.4582, Pantoea_agglomerans_4__.RAST.CDS.2336, Pantoea_agglomerans_4__.RAST.CDS.3933, Pantoea_agglomerans_4__.RAST.CDS.1613, Pantoea_agglomerans_4__.RAST.CDS.3191, Pantoea_agglomerans_4__.RAST.CDS.1065

Subsystem: Starch and sucrose metabolism